One subsystem of AGORA2 Corynebacterium ulcerans BR AD22, a genome-scale metabolic model of Corynebacterium ulcerans BR AD22, version 2.01: 22 reactions and 28 genes.

reaction | equation | compartment | EC | gene rule | PMID
1-Pyrroline-4-hydroxy-2-carboxylate aminohydrolase (decyclizing) | 1-Pyrroline-4-hydroxy-2-carboxylate + H2O + H+ <=> 2,5-Dioxopentanoate + Ammonium | cytosol | 3.5.4.22 | CULC22_RS06225 | -
5-deoxyadenosine nuclosidase | 5-Deoxyadenosine + H2O => 5-deoxyribose + Adenine | cytosol | - | - | -
acetylglutamate kinase | N-acetyl-L-glutamate(2-) + ATP => N-acetyl-L-gamma-glutamyl phosphate(3-) + ADP | cytosol | 2.7.2.8 | 945712.3.1053_19.peg | -
N-acetylornithine carbamoyltransferase | N(2)-acetyl-L-ornithine + Carbamoyl phosphate => N-Acetyl-L-citrulline + phosphate | cytosol | 2.1.3.9 | WP_013911574.1 or CULC22_RS06135 | -
acetylornithine transaminase | N(2)-acetyl-L-ornithine + 2-Oxoglutarate <=> 2-acetamido-5-oxopentanoate + L-glutamate | cytosol | 2.6.1.11 | 945712.3.1052_7.peg | -
glutamate 5-kinase | ATP + L-glutamate => ADP + L-Glutamate 5-phosphate | cytosol | 2.7.2.11 | 945712.3.1804.peg | -
Glutamate-5-semialdehyde dehydrogenase, reversible | L-Glutamate 5-phosphate + H+ + NADPH <=> L-Glutamate 5-semialdehyde + NADP+ + phosphate | cytosol | 1.2.1.41 | 945712.3.1800.peg | -
L-Ornithine:2-oxo-acid aminotransferase | 2-Oxocarboxylate + Ornithine <=> L-Glutamate 5-semialdehyde + H+ + L-2-Amino acid | cytosol | - | WP_013911202.1 | -
L-ornithine:2-oxoglutarate aminotransferase | 2-Oxoglutarate + Ornithine <=> 3,4-Dihydro-2H-Pyrrole-2-carboxylate + L-glutamate + H2O + H+ | cytosol | - | WP_013911202.1 | -
amidase | 4-Guanidinobutanamide + H2O => 4-Guanidinobutanoate + Ammonium | cytosol | 3.5.1.4 | CULC22_RS10730 | -
L-Arginine:glycine amidinotransferase | 4-Aminobutanoate + L-arginine <=> 4-Guanidinobutanoate + Ornithine | cytosol | - | CULC22_RS06140 or WP_042891501.1 | -
ornithine transaminase | 2-Oxoglutarate + Ornithine => L-Glutamate 5-semialdehyde + L-glutamate | cytosol | 2.6.1.13 | WP_013911202.1 | -
amidase | H2O + 2-Phenylacetamide => Ammonium + phenylacetate | cytosol | 3.5.1.4 | CULC22_RS10730 | -
amidase | Acetamide + H2O => Acetate + Ammonium | cytosol | 3.5.1.4 | CULC22_RS10730 | -
amidase | Acrylamide + H2O => acrylate + Ammonium | cytosol | 3.5.1.4 | CULC22_RS10730 | -
Creatinine iminohydrolase | creatinine + H2O + H+ <=> N-Methylhydantoin + Ammonium | cytosol | - | CULC22_RS06215 | -
gamma-glutamyl-gamma aminobutyric acid dehydrogenase | gamma-glutamyl-gamma-butyraldehyde + H2O + NADP+ <=> gamma-glutamyl-gamma aminobutyric acid + 2 H+ + NADPH | cytosol | 1.2.1.- | CULC22_RS01105 or WP_013910626.1 | -
Gamma-glutamyl-gamma aminobutyric acid dehydrogenase, NAD | gamma-glutamyl-gamma-butyraldehyde + H2O + NAD+ <=> gamma-glutamyl-gamma aminobutyric acid + 2 H+ + NADH | cytosol | 1.2.1.- | CULC22_RS01105 or WP_013910626.1 | -
S-Adenosyl-L-methionine:[myelin-basic-protein]-arginine N-omega methyltransferase | S-Adenosyl-L-methionine + [Myeline basic protein] L-arginine <=> S-Adenosyl-L-homocysteine + H+ + [Myeline basic protein] N(omega)-methyl-L-arginine | cytosol | - | WP_013911484.1 | -
L-ProlineNADP+ 5-oxidoreductase | NADP+ + L-proline <=> 1-Pyrroline-5-carboxylate + 2 H+ + NADPH | cytosol | 1.5.1.2 | CULC22_RS01560 or WP_042891376.1 | -
L-ProlineNAD+ 5-Oxidoreductase | NAD+ + L-proline => 1-Pyrroline-5-carboxylate + 2 H+ + NADH | cytosol | 1.5.1.2, 1.5.99.8 | WP_042891376.1 or CULC22_RS01560 | -
urease | H2O + 2 H+ + Urea => CO2 + 2 Ammonium | cytosol | 3.5.1.5 | (CULC22_RS10885 and CULC22_RS10895 and CULC22_RS10890) or ((WP_014836868.1 or CULC22_RS10880) and (CULC22_RS10875 or WP_014836867.1) and (CULC22_RS10870 or WP_013912489.1) and (WP_013912488.1 or CULC22_RS10865)) | -

Genes: CULC22_RS06225, 945712.3.1053_19.peg, WP_013911574.1, CULC22_RS06135, 945712.3.1052_7.peg, CULC22_RS10730, CULC22_RS06140, WP_042891501.1, CULC22_RS06215, 945712.3.1800.peg, CULC22_RS01105, WP_013910626.1, 945712.3.1804.peg, WP_013911484.1, WP_013911202.1, CULC22_RS01560, WP_042891376.1, CULC22_RS10885, CULC22_RS10895, CULC22_RS10890, WP_014836868.1, CULC22_RS10880, CULC22_RS10875, WP_014836867.1, CULC22_RS10870, WP_013912489.1, WP_013912488.1, CULC22_RS10865

Subsystem: Arginine and proline metabolism